Dimethylallyl diphosphate biosynthesis in Modestobacter caceresii

Class: Isoprenoid biosynthesis. Proteins placed by automatic annotation (unreviewed entries).

Sub-pathway: dimethylallyl diphosphate from (2E)-4-hydroxy-3-methylbutenyl diphosphate
Step 1 of 1: 4-hydroxy-3-methylbut-2-enyl diphosphate reductase (EC 1.17.7.4). Genes: ispH (IN07_16725, A0A098Y3B9)
  isopentenyl diphosphate + 2 oxidized [2Fe-2S]-[ferredoxin] + H2O = (2E)-4-hydroxy-3-methylbut-2-enyl diphosphate + 2 reduced [2Fe-2S]-[ferredoxin] + 2 H(+) [RHEA:24488]
  dimethylallyl diphosphate + 2 oxidized [2Fe-2S]-[ferredoxin] + H2O = (2E)-4-hydroxy-3-methylbut-2-enyl diphosphate + 2 reduced [2Fe-2S]-[ferredoxin] + 2 H(+) [RHEA:24825]

Sub-pathway: dimethylallyl diphosphate from isopentenyl diphosphate
Step 1 of 1: isopentenyl-diphosphate Delta-isomerase (EC 5.3.3.2). Genes: idi (IN07_03195, A0A098YBM8)
  isopentenyl diphosphate = dimethylallyl diphosphate [RHEA:23284]
